Nitrogen metabolism in Aeromonas bestiarum
Subsystem of Aeromonas_bestiarum_S19_bc19__testmultiplegenomes_RAST_fbamodel_SEED_model (TheMEMOLab/SalmonMicrobialGenomeAtlas_SMGA), a genome-scale metabolic model of Aeromonas bestiarum. It holds 7 reactions and 10 genes.
The model file names no subsystems; reactions are grouped by the subsystem or pathway that their identifiers have in BiGG, VMH, KEGG or MetaCyc, so a group may be only a fragment of its pathway.

1. nitrous oxide NAD plus oxidoreductase (rxn01806_c0), EC 1.7.1.14
   NADH + H+ + 2 NO -> H2O + NAD + Nitrous oxide  (cytosol_0)
   Genes: Aeromonas_bestiarum_S19_bc19__testmultiplegenomes.RAST.CDS.1659

2. carbonate hydro lyase carbon dioxide forming (rxn00102_c0), EC 4.2.1.1
   H+ + H2CO3 <-> H2O + CO2  (cytosol_0)
   Genes: Aeromonas_bestiarum_S19_bc19__testmultiplegenomes.RAST.CDS.2035 or Aeromonas_bestiarum_S19_bc19__testmultiplegenomes.RAST.CDS.2647

3. ammonia:ferricytochrome-c oxidoreductase (rxn03978_c0), EC 1.7.2.2
   2 H2O + NH3 + 6 Cytochrome c3+ <-> 8 H+ + Nitrite + 6 Cytochrome c2+  (cytosol_0)
   Genes: Aeromonas_bestiarum_S19_bc19__testmultiplegenomes.RAST.CDS.4372

4. ammonium-hydroxide:NADP+ oxidoreductase (rxn00568_c0), EC 1.6.6.-, 1.7.1.15, 1.7.1.4
   3 NADH + 5 H+ + Nitrite -> 2 H2O + 3 NAD + NH3  (cytosol_0)
   Genes: (Aeromonas_bestiarum_S19_bc19__testmultiplegenomes.RAST.CDS.2643 or Aeromonas_bestiarum_S19_bc19__testmultiplegenomes.RAST.CDS.1533) and Aeromonas_bestiarum_S19_bc19__testmultiplegenomes.RAST.CDS.2637 and (Aeromonas_bestiarum_S19_bc19__testmultiplegenomes.RAST.CDS.2644 or Aeromonas_bestiarum_S19_bc19__testmultiplegenomes.RAST.CDS.1534)

5. Nitrite reductase NADPH (rxn00569_c0), EC 1.7.1.4
   3 NADPH + 5 H+ + Nitrite -> 2 H2O + 3 NADP + NH3  (cytosol_0)
   Genes: (Aeromonas_bestiarum_S19_bc19__testmultiplegenomes.RAST.CDS.1534 or Aeromonas_bestiarum_S19_bc19__testmultiplegenomes.RAST.CDS.2644) or (Aeromonas_bestiarum_S19_bc19__testmultiplegenomes.RAST.CDS.2643 or Aeromonas_bestiarum_S19_bc19__testmultiplegenomes.RAST.CDS.1533)

6. carbamate hydro-lyase (rxn05064_c0), EC 3.5.1.110, 4.2.1.104
   2 H+ + Carbamate -> CO2 + NH3  (cytosol_0)
   Genes: unknown gene

7. ammonia NAD plus oxidoreductase (rxn00109_c0), EC 1.7.1.10, 1.7.99.1
   H2O + NAD + NH3 <-> NADH + 2 H+ + Hydroxylamine  (cytosol_0)
   Genes: Aeromonas_bestiarum_S19_bc19__testmultiplegenomes.RAST.CDS.2869

Genes: Aeromonas_bestiarum_S19_bc19__testmultiplegenomes.RAST.CDS.1659, Aeromonas_bestiarum_S19_bc19__testmultiplegenomes.RAST.CDS.2643, Aeromonas_bestiarum_S19_bc19__testmultiplegenomes.RAST.CDS.1533, Aeromonas_bestiarum_S19_bc19__testmultiplegenomes.RAST.CDS.2637, Aeromonas_bestiarum_S19_bc19__testmultiplegenomes.RAST.CDS.2644, Aeromonas_bestiarum_S19_bc19__testmultiplegenomes.RAST.CDS.1534, Aeromonas_bestiarum_S19_bc19__testmultiplegenomes.RAST.CDS.2035, Aeromonas_bestiarum_S19_bc19__testmultiplegenomes.RAST.CDS.2647, Aeromonas_bestiarum_S19_bc19__testmultiplegenomes.RAST.CDS.4372, Aeromonas_bestiarum_S19_bc19__testmultiplegenomes.RAST.CDS.2869